MapMan bin: Protein translocation > chloroplast > inner envelope TIC translocation system > TIC-20 complex > component Tic20-I/IV
Species: Chara braunii
Database: MapMan bin assignment (PLAZA 5.0)
Identifier: 23.1.3.1.1
Parent bin: Protein translocation > chloroplast > inner envelope TIC translocation system > TIC-20 complex

Genes assigned to this bin (1):
- CBR_g49334
